EMBL GEMs Streptosporangium subroseum CGMCC 4 2132: Polyprenyl Metabolism
Organism: Streptosporangium subroseum CGMCC 4 2132
5 reactions and 2 genes.
The model file names no subsystems; reactions are grouped by the subsystem or pathway that their identifiers have in BiGG, VMH, KEGG or MetaCyc, so a group may be only a fragment of its pathway.

reaction | equation | compartment | EC | gene rule | PMID
DCPDPS | Farnesyl diphosphate + 7 Isopentenyl diphosphate → 7 Diphosphate + (E,E,E,E,E,E,E,Z,Z) Decaprenyl diphosphate | cytosol | - | - | -
UDPDPS2 | Isopentenyl diphosphate + (E,E,E,E,E,E,E,Z,Z) Decaprenyl diphosphate → Diphosphate + Undecaprenyl diphosphate | cytosol | - | WP_089209402.1 | -
Decaprenyl synthase | Farnesyl diphosphate + 7 Isopentenyl diphosphate → 7 Diphosphate + All trans Decaprenyl diphosphate | cytosol | 2.5.1.91 | - | -
Undecaprenyl-diphosphate synthase | Isopentenyl diphosphate + All trans Decaprenyl diphosphate → Diphosphate + Undecaprenyl diphosphate | cytosol | - | WP_089209402.1 | -
2C-methyl-D-erythritol 2,4 cyclodiphosphate dehydratase | 2-C-methyl-D-erythritol 2,4-cyclodiphosphate + H+ → 1-hydroxy-2-methyl-2-(E)-butenyl 4-diphosphate + H2O | cytosol | - | WP_089207814.1 | -

Genes: WP_089207814.1, WP_089209402.1